Glycerol degradation via glycerol kinase pathway in Leptospira broomii serovar Hurstbridge str. 5399

Class: Polyol metabolism. Proteins placed by automatic annotation (unreviewed entries).

Sub-pathway: sn-glycerol 3-phosphate from glycerol
Step 1 of 1: glycerol kinase (EC 2.7.1.30). Genes: glpK (LEP1GSC050_1450, T0G9F1)
  glycerol + ATP = sn-glycerol 3-phosphate + ADP + H(+) [RHEA:21644]
